Colorectal cancer - Acinonyx jubatus (cheetah)
KEGG pathway aju05210
Organism: Acinonyx jubatus (cheetah) (Eukaryotes > Animals > Mammals > Carnivora)
The steps and any description are KEGG's general ones. This genome's genes are matched to them by orthology.
Class: Human Diseases > Cancer: specific types

Interactions and regulation (reference wiring, genes placed by orthology)
* GSK3B has lost its interaction with CTNNB1.
* CTNNB1 activates TCF7 group (TCF7, TCF7L1, TCF7L2, LEF1).
* TCF7 group induces expression of BIRC5, MYC and CCND1.
* KRAS activates PIK3CA group (PIK3CA, PIK3CB, PIK3CD, PIK3R2, PIK3R3, PIK3R1) and BRAF/RAF1/ARAF.
* PIK3CA group activates AKT3/AKT2/AKT1.
* AKT3/AKT2/AKT1 phosphorylates GSK3B, BAD and CASP9.
* BRAF/RAF1/ARAF phosphorylates MAP2K1/MAP2K2.
* MAP2K1/MAP2K2 phosphorylates MAPK3/MAPK1.
* MAPK3/MAPK1 phosphorylates JUN, FOS and MYC.
* MYC induces expression of CCND1.
* FOS induces expression of CCND1.
* JUN induces expression of CCND1.
* The complex of TGFBR1 + TGFBR2 has lost its interaction with SMAD2/SMAD3.
* SMAD2/SMAD3 binds SMAD4.
* CASP3 activates DCC.
* DCC has lost its interaction with the complex of CASP9 + APPL1.
* The complex of CASP9 + APPL1 has lost its interaction with CASP3.
* RALA/RALB activates RAC1 group (RAC1, RAC2, RAC3, RHOA).
* RAC1 group activates MAPK9/MAPK10/MAPK8.
* BAX inhibits BCL2.
* EGF activates EGFR.
* EGFR activates GRB2.
* EGFR indirectly activates PIK3CA group.
* GRB2 activates SOS1/SOS2.
* SOS1/SOS2 activates HRAS/KRAS/NRAS.
* HRAS/KRAS/NRAS activates BRAF/RAF1/ARAF.
* BRAF/RAF1/ARAF activates MAP2K1/MAP2K2 by phosphorylation.
* MAP2K1/MAP2K2 activates MAPK3/MAPK1 by phosphorylation.
* PIK3CA group activates Phosphatidylinositol-3,4,5-trisphosphate.
* Phosphatidylinositol-3,4,5-trisphosphate activates AKT3/AKT2/AKT1.
* AKT3/AKT2/AKT1 activates MTOR.
* MTOR activates RPS6KB2/RPS6KB1.
* PMAIP1 inhibits BCL2.
* BCL2L11 inhibits BCL2.
* BAD inhibits BCL2.
* BBC3 inhibits BCL2.
* TP53 has lost its interaction with CDKN1A, GADD45A/GADD45B/GADD45G, BAX, BAK1, DDB2 and POLK.
* TGFA activates EGFR.
* EREG activates EGFR.
* AREG activates EGFR.

Genes
* PIK3CA (106973880): phosphatidylinositol 4,5-bisphosphate 3-kinase catalytic subunit alpha isoform [K00922; EC 2.7.1.153]
* PIK3CB (106984265): phosphatidylinositol 4,5-bisphosphate 3-kinase catalytic subunit beta isoform isoform X1 [K00922; EC 2.7.1.153]
* PIK3CD (106984896): phosphatidylinositol 4,5-bisphosphate 3-kinase catalytic subunit delta isoform isoform X1 [K00922; EC 2.7.1.153]
* APC (106973163): adenomatosis polyposis coli protein [K02085]
* APC2 (106983719): adenomatosis polyposis coli protein [K02085]
* CTNNB1 (106966666): catenin beta 1 [K02105]
* AXIN1 (106977359): axin 1 [K02157]
* BAD (106981699): Bcl-2-antagonist of cell death [K02158]
* BAX (106988699): apoptosis regulator BAX [K02159]
* BCL2 (106985187): apoptosis regulator Bcl-2 [K02161]
* CASP3 (106979326): caspase-3 isoform X3 [K02187; EC 3.4.22.56]
* TCF7 (106984911): transcription factor 7 [K02620]
* PIK3R2 (106969150): phosphatidylinositol 3-kinase regulatory subunit beta [K02649]
* PIK3R3 (106973297): LOW QUALITY PROTEIN: phosphatidylinositol 3-kinase regulatory subunit gamma [K02649]
* PIK3R1 (106976917): phosphatidylinositol 3-kinase regulatory subunit alpha isoform X2 [K02649]
* HRAS (106987957): GTPase HRas isoform X1 [K02833]
* GSK3B (106968274): glycogen synthase kinase-3 beta isoform X2 [K03083; EC 2.7.11.26]
* SOS1 (106978987): son of sevenless [K03099]
* SOS2 (106989073): son of sevenless [K03099]
* POLK (106974834): DNA polymerase kappa isoform X1 [K03511; EC 2.7.7.7]
* EGF (106983657): epidermal growth factor [K04357]
* EGFR (106976977): epidermal growth factor receptor isoform X1 [K04361; EC 2.7.10.1]
* GRB2 (106987795): growth factor receptor-bound protein 2 isoform X1 [K04364]
* BRAF (106970441): serine/threonine-protein kinase B-raf isoform X1 [K04365; EC 2.7.11.1]
* RAF1 (106977129): RAF proto-oncogene serine/threonine-protein kinase isoform X1 [K04366; EC 2.7.11.1]
* MAP2K1 (106980282): dual specificity mitogen-activated protein kinase kinase 1 isoform X2 [K04368; EC 2.7.12.2]
* MAP2K2 (106975474): dual specificity mitogen-activated protein kinase kinase 2 [K04369; EC 2.7.12.2]
* MAPK3 (106969232): mitogen-activated protein kinase 3 isoform X2 [K04371; EC 2.7.11.24]
* MAPK1 (106990008): mitogen-activated protein kinase 1 [K04371; EC 2.7.11.24]
* MYC (106976895): Myc proto-oncogene protein [K04377]
* FOS (106974355): protein c-Fos [K04379]
* AXIN2 (106975307): axin 2 [K04385]
* TGFBR2 (106984570): TGF-beta receptor type-2 isoform X1 [K04388; EC 2.7.11.30]
* RAC1 (106982604): ras-related C3 botulinum toxin substrate 1 isoform X2 [K04392]
* CASP9 (106975594): caspase-9 isoform X1 [K04399; EC 3.4.22.62]
* GADD45A (106985200): growth arrest and DNA damage-inducible protein GADD45 alpha [K04402]
* GADD45B (106989693): growth arrest and DNA damage-inducible protein GADD45 beta [K04402]
* GADD45G (113594268): growth arrest and DNA damage-inducible protein GADD45 gamma [K04402]
* MAPK9 (106969894): mitogen-activated protein kinase 9 isoform X1 [K04440; EC 2.7.11.24]
* MAPK10 (106970668): mitogen-activated protein kinase 10 isoform X3 [K04440; EC 2.7.11.24]
* MAPK8 (106989581): mitogen-activated protein kinase 8 isoform X1 [K04440; EC 2.7.11.24]
* JUN (106974986): transcription factor AP-1 [K04448]
* TP53 (106972437): tumor protein p53 [K04451]
* AKT3 (106975558): RAC-gamma serine/threonine-protein kinase isoform X2 [K04456; EC 2.7.11.1]
* AKT2 (106979622): RAC-beta serine/threonine-protein kinase isoform X1 [K04456; EC 2.7.11.1]
* AKT1 (106985046): RAC-alpha serine/threonine-protein kinase [K04456; EC 2.7.11.1]
* TCF7L1 (106978197): transcription factor 7-like 1 [K04490]
* TCF7L2 (106974119): transcription factor 7-like 2 [K04491]
* LEF1 (106983664): lymphoid enhancer-binding factor 1 [K04492]
* SMAD2 (106972947): mothers against decapentaplegic homolog 2 isoform X1 [K04500]
* SMAD4 (106974966): mothers against decapentaplegic homolog 4 [K04501]
* CCND1 (106971167): G1/S-specific cyclin-D1 [K04503]
* RHOA (106979239): transforming protein RhoA [K04513]
* TGFBR1 (106972043): TGF-beta receptor type-1 isoform X3 [K04674; EC 2.7.11.30]
* RPS6KB2 (106971103): ribosomal protein S6 kinase beta-2 [K04688; EC 2.7.11.1]
* RPS6KB1 (106972702): ribosomal protein S6 kinase beta-1 isoform X2 [K04688; EC 2.7.11.1]
* CDKN1A (106972797): cyclin-dependent kinase inhibitor 1 [K06625]
* DCC (106981192): deleted in colorectal carcinoma [K06765]
* MTOR (106984907): serine/threonine-protein kinase mTOR isoform X2 [K07203; EC 2.7.11.1]
* KRAS (106968778): GTPase KRas isoform X1 [K07827]
* NRAS (106969596): GTPase NRas [K07828]
* RALA (106974372): ras-related protein Ral-A [K07834]
* RALB (106966391): ras-related protein Ral-B [K07835]
* RAC2 (106981077): Ras-related C3 botulinum toxin substrate 2 [K07860]
* RAC3 (106986311): Ras-related C3 botulinum toxin substrate 3 [K07861]
* BIRC5 (106981916): baculoviral IAP repeat-containing protein 5 isoform X1 [K08731]
* APPL1 (106967026): DCC-interacting protein 13-alpha isoform X1 [K08733]
* MLH1 (106982621): DNA mismatch repair protein Mlh1 isoform X1 [K08734]
* MSH2 (106977220): DNA mismatch repair protein MSH2 [K08735]
* MSH3 (106972137): DNA mismatch repair protein MSH3 [K08736]
* MSH6 (106977218): DNA mismatch repair protein MSH6 [K08737]
* 106973875: cytochrome c [K08738]
* 106982840: cytochrome c [K08738]
* 106986613: cytochrome c [K08738]
* 128316364: cytochrome c [K08738]
* TGFA (106967765): transforming growth factor, alpha [K08774]
* ARAF (106972677): serine/threonine-protein kinase A-Raf isoform X1 [K08845; EC 2.7.11.1]
* AREG (106982023): amphiregulin [K09782]
* EREG (106982031): epiregulin [K09784]
* PMAIP1 (106978896): phorbol-12-myristate-13-acetate-induced protein 1 [K10131]
* BBC3 (106973568): bcl-2-binding component 3 [K10132]
* DDB2 (106978021): DNA damage-binding protein 2 isoform X2 [K10140]
* TGFB1 (106987682): transforming growth factor beta-1 [K13375]
* TGFB2 (106979500): transforming growth factor beta-2 [K13376]
* TGFB3 (106974351): transforming growth factor beta-3 [K13377]
* BAK1 (106976101): Bcl-2 homologous antagonist/killer [K14021]
* BCL2L11 (106976034): bcl-2-like protein 11 isoform X6 [K16341]
* SMAD3 (106980367): mothers against decapentaplegic homolog 3 [K23605]
